Heme O biosynthesis in Xenorhabdus miraniensis

Class: Porphyrin-containing compound metabolism. Proteins placed by automatic annotation (unreviewed entries).

Sub-pathway: heme O from protoheme
Step 1 of 1: heme o synthase (EC 2.5.1.141). Genes: cyoE (Xmir_02896, A0A2D0JNC4)
  heme b + (2E,6E)-farnesyl diphosphate + H2O = Fe(II)-heme o + diphosphate [RHEA:28070]
